Organism: Paenirhizobium naphthalenivorans. Proteins placed by automatic annotation (unreviewed entries).

Sub-pathway: UDP-N-acetyl-alpha-D-glucosamine from N-acetyl-alpha-D-glucosamine 1-phosphate
Step 1 of 1: UDP-N-acetylglucosamine diphosphorylase (EC 2.7.7.23); glucosamine-1-phosphate N-acetyltransferase (EC 2.3.1.157). Genes: glmU (RNA01_02450, A0A512HCY7)
  N-acetyl-alpha-D-glucosamine 1-phosphate + UTP + H(+) = UDP-N-acetyl-alpha-D-glucosamine + diphosphate [RHEA:13509]
  alpha-D-glucosamine 1-phosphate + acetyl-CoA = N-acetyl-alpha-D-glucosamine 1-phosphate + CoA + H(+) [RHEA:13725]

Pathway: UDP-N-acetyl-alpha-D-glucosamine biosynthesis (nucleotide-sugar biosynthesis) in Paenirhizobium naphthalenivorans.
